EMBL GEMs Fibrisoma limi BUZ 3: Lysine metabolism
Organism: Fibrisoma limi BUZ 3
16 reactions and 10 genes.
The model file names no subsystems; reactions are grouped by the subsystem or pathway that their identifiers have in BiGG, VMH, KEGG or MetaCyc, so a group may be only a fragment of its pathway.

- L-Lysine + O2 -> CO2 + H+ + H2O + 5-Aminopentanamide in the cytosol. Lysine oxygenase (EC 1.13.12.2), encoded by WP_009285698.1.
- H2O + 5-Aminopentanamide -> 5-Aminopentanoate + Ammonia in the cytosol. APENTAMAH (EC 3.5.1.30), encoded by WP_009281342.1.
- 2-Oxoglutarate + 5-Aminopentanoate <-> L-Glutamate + 5-Oxopentanoate in the cytosol. 5-aminopentanoate:2-oxoglutarate aminotransferase (EC 2.6.1.48), no gene assigned.
- L-Glutamate + 2 Oxoadipate <-> 2-Oxoglutarate + L 2 Aminoadipate in the cytosol. 2 aminoadipate transaminase (EC 2.6.1.39), no gene assigned.
- 2-Oxoglutarate + D-Lysine <-> D-Glutamate + 6-Amino-2-oxohexanoate in the cytosol. D Lysine2 oxoglutarate aminotransferase, no gene assigned.
- 6-Amino-2-oxohexanoate <-> H2O + Delta1-Piperideine-2-carboxylate in the cytosol. PPD2CSPp spontaneous cyclization reaction, no gene assigned.
- H+ + NADPH + Delta1-Piperideine-2-carboxylate -> NADP+ + L-Pipecolate in the cytosol. L PipecolateNADP 2 oxidoreductase (EC 1.5.1.21), no gene assigned.
- O2 + L-Pipecolate -> H+ + Hydrogen peroxide + 2,3,4,5-Tetrahydropyridine-2-carboxylate in the cytosol. L Pipecolateoxygen 1 6 oxidoreductase (EC 1.5.3.7), no gene assigned.
- H+ + H2O + 2,3,4,5-Tetrahydropyridine-2-carboxylate <-> L 2 Aminoadipate 6 semialdehyde in the cytosol. AAPSAS (EC 1.2.1.31, 1.4.1.18), no gene assigned.
- H2O + NAD+ + L 2 Aminoadipate 6 semialdehyde -> 2 H+ + NADH + L 2 Aminoadipate in the cytosol. L-aminoadipate-semialdehyde dehydrogenase (NADH) (EC 1.2.1.31), encoded by WP_009284122.1.
- H2O + NAD+ + 5-Oxopentanoate -> 2 H+ + NADH + Glutarate in the cytosol. Glutarate-semialdehyde:NAD+ oxidoreductase (EC 1.2.1.20), encoded by WP_009279780.1 or WP_009282558.1 or WP_009285736.1.
- ATP + CoA + Glutarate -> ADP + Phosphate + Glutaryl-CoA in the cytosol. Glutaryl-CoA synthetase (EC 6.2.1.6), encoded by WP_009284225.1.
- FAD + H+ + Glutaryl-CoA -> Crotonoyl-CoA + CO2 + FADH2 in the cytosol. Glutaryl-CoA dehydrogenase (citosol) (EC 1.3.99.7), encoded by WP_009282425.1.
- L-Lysine <-> D-Lysine in the cytosol. Lysine racemase (EC 5.1.1.9), no gene assigned.
- H+ + 2 Oxoadipate + Lipoamide -> CO2 + S-Glutaryldihydrolipoamide in the cytosol. 2 Oxoadipatelipoamde 2 oxidoreductase decarboxylating and acceptor succinylating (EC 1.2.4.2), encoded by WP_009285781.1.
- CoA + S-Glutaryldihydrolipoamide -> Dihydrolipoamide + Glutaryl-CoA in the cytosol. Glutaryl CoAdihydrolipoamide S succinyltransferase (EC 2.3.1.61), encoded by WP_009285782.1.

Genes: WP_009284122.1, WP_009281342.1, WP_009284225.1, WP_009285782.1, WP_009282425.1, WP_009285698.1, WP_009285781.1, WP_009279780.1, WP_009282558.1, WP_009285736.1